(R,R)-butane-2,3-diol biosynthesis in Streptococcus criceti HS-6

Class: Polyol metabolism. Proteins placed by automatic annotation (unreviewed entries).

Sub-pathway: (R,R)-butane-2,3-diol from pyruvate
Step 2 of 3: acetolactate decarboxylase (EC 4.1.1.5). Genes: STRCR_1829 (G5JQM7)
  (2S)-2-acetolactate + H(+) = (R)-acetoin + CO2 [RHEA:21580]
